Organism: Exophiala aquamarina CBS 119918. Proteins placed by automatic annotation (unreviewed entries).

Sub-pathway: L-valine from pyruvate
Step 1 of 4: acetolactate synthase (EC 2.2.1.6). Genes: A1O9_11559 (A0A072NWV1)
  2 pyruvate + H(+) = (2S)-2-acetolactate + CO2 [RHEA:25249]
Step 2 of 4: ketol-acid reductoisomerase (NADP(+)) (EC 1.1.1.86); ketol-acid reductoisomerase [NAD(P)(+)] (EC 1.1.1.383). Genes: A1O9_00453 (A0A072Q3J7)
  (2R)-2,3-dihydroxy-3-methylbutanoate + NADP(+) = (2S)-2-acetolactate + NADPH + H(+) [RHEA:22068]
  (2R,3R)-2,3-dihydroxy-3-methylpentanoate + NADP(+) = (S)-2-ethyl-2-hydroxy-3-oxobutanoate + NADPH + H(+) [RHEA:13493]
Step 3 of 4: dihydroxy-acid dehydratase (EC 4.2.1.9). Genes: A1O9_01562 (A0A072PTZ0)
  (2R)-2,3-dihydroxy-3-methylbutanoate = 3-methyl-2-oxobutanoate + H2O [RHEA:24809]
  (2R,3R)-2,3-dihydroxy-3-methylpentanoate = (S)-3-methyl-2-oxopentanoate + H2O [RHEA:27694]
Step 3 of 4: dihydroxy-acid dehydratase (EC 4.2.1.9). Genes: A1O9_00886 (A0A072PT42)
  (2R,3R)-2,3-dihydroxy-3-methylpentanoate = (S)-3-methyl-2-oxopentanoate + H2O [RHEA:27694]
  (2R)-2,3-dihydroxy-3-methylbutanoate = 3-methyl-2-oxobutanoate + H2O [RHEA:24809]

Not placed at a step:
Other members. Genes: A1O9_03554 (A0A072PQF6)

Pathway: L-valine biosynthesis (amino-acid biosynthesis) in Exophiala aquamarina CBS 119918.
